CDP-diacylglycerol biosynthesis II

Organism: Thellungiella parvula
Source: TparvulaCyc enzyme list, placed on PMN pathways by enzyme name (computationally predicted pathway/genome database)

Identifier: PWY0-1319
Pathway class: CDP-diacylglycerol Biosynthesis
Part of: phosphatidylglycerol biosynthesis I (plastidic)
Linked pathways: glycerone phosphate -> glycolysis I (from glucose 6-phosphate); a CDP-diacylglycerol -> cardiolipin biosynthesis I -> phosphatidylserine and phosphatidylethanolamine biosynthesis I
Evidence in the reference record: experimental

Summary (from the reference record of this pathway):
This pathway occurs in the plastid. It supplies CDP-diacylglycerol for phosphatidylglycerol biosynthesis. Plastid envelop and thylakoid membranes are predominated by glycolipids. Phosphatidylglycerol is the the only phospholipid found in chloroplast thylakoids, and is critical for the structural and functional integrity of the thylakoid membranes. Note that this pathway is different from CDP-diacylglycerol biosynthesis I. For the two acyl transfer reactions, the acyl donors are acyl-ACP, not acyl-CoA. In this pathway, phosphatidylglycerol is assembled de novo from the newly synthesized fatty acids (acyl-ACPs) within the plastid. It is also referred as the prokaryotic pathway. In Arabidopsis, this pathway accounts for about 85% of phosphatidylglycerol in the plastid.

Reaction steps:
1. glycerone phosphate + NAD(P)H + H+ => sn-glycerol 3-phosphate + NAD(P)+ (EC 1.1.1.94; GLYC3PDEHYDROGBIOSYN-RXN)
   no enzyme is linked to this step in the database
2. an acyl-[acyl-carrier protein] + sn-glycerol 3-phosphate => a 2-lysophosphatidate + a soluble [acyl-carrier protein] (EC 2.3.1.15; RXN-10462)
   enzyme: acyl-acp:sn-glycerol-3-phosphate 1-O-acyltransferase, encoded by TP6G22200, TP4G20430, TP6G36820, TP1G01470, TP1G05280, TP1G27880, TP7G33030, TP6G01830, TP3G09660
3. a 2-lysophosphatidate + an acyl-[acyl-carrier protein] => a phosphatidate + a soluble [acyl-carrier protein] (EC 2.3.1.51; 1-ACYLGLYCEROL-3-P-ACYLTRANSFER-RXN)
   no enzyme is linked to this step in the database
4. CTP + a phosphatidate + H+ => a CDP-diacylglycerol + diphosphate (EC 2.7.7.41; CDPDIGLYSYN-RXN)
   enzyme: CTP:phosphatidate cytidyltransferase, encoded by TP4G27210, TP5G02620, TP7G20460, TP7G24750, TP1G31680, TP2G02170

Genes (15): TP6G22200, TP4G20430, TP6G36820, TP1G01470, TP1G05280, TP1G27880, TP7G33030, TP6G01830, TP3G09660, TP4G27210, TP5G02620, TP7G20460, TP7G24750, TP1G31680, TP2G02170
